CTP biosynthesis via de novo pathway in Variovorax guangxiensis

Class: Pyrimidine metabolism. Proteins placed by automatic annotation (unreviewed entries).

Sub-pathway: UDP from UMP (UMPK route)
Step 1 of 1: UMP kinase (EC 2.7.4.22). Genes: pyrH (GGD71_002167, A0A3S0ZCF8), pyrH (EAH82_03230, A0A502DYU8)
  UMP + ATP = UDP + ADP [RHEA:24400]

Sub-pathway: CTP from UDP
Step 2 of 2: CTP synthase (glutamine hydrolyzing) (EC 6.3.4.2). Genes: pyrG (EAH82_00850, A0A502E0M1), pyrG (GGD71_005090, A0A840FZ07)
  UTP + L-glutamine + ATP + H2O = CTP + L-glutamate + ADP + phosphate + 2 H(+) [RHEA:26426]
  UTP + NH4(+) + ATP = CTP + ADP + phosphate + 2 H(+) [RHEA:16597]
  L-glutamine + H2O = L-glutamate + NH4(+) [RHEA:15889]
